Protein modification > phosphorylation > TKL protein kinase superfamily > protein kinase (LRR-III)
Sequoiadendron giganteum, MapMan bin assignment (PLAZA 5.0)

Identifier: 18.4.1.3
Parent bin: Protein modification > phosphorylation > TKL protein kinase superfamily

Genes assigned to this bin (20):
SEGI_00798, SEGI_05779, SEGI_05949, SEGI_06118, SEGI_06733, SEGI_08602, SEGI_14639, SEGI_19771, SEGI_21036, SEGI_22565, SEGI_26110, SEGI_26768, SEGI_33022, SEGI_34475, SEGI_35303, SEGI_36559, SEGI_40274, SEGI_40421, SEGI_40505, SEGI_40541
